Organism: Oryza sativa ssp. japonica
Source: MapMan bin assignment (PLAZA 5.0)

Component SWIB (3):
LOC107275975 LOC4328187 LOC4334190

MapMan bin: Chromatin organisation > organelle machinery > SWI-B chromatin-remodeling complexes
Identifier: 12.6.1
Parent bin: Chromatin organisation > organelle machinery
Child terms with annotated genes: Chromatin organisation > organelle machinery > SWI-B chromatin-remodeling complexes > component SWIB (3)
